Regulon: HY5 targets
Species: Arabidopsis thaliana
Database: PlantRegMap
Transcription factor gene: AT5G11260

Targets from ChIP-seq or literature (22):
ABI5, CAB1, CAB2, DFR, ELF4, ELIP1, FHL, FHY1, HB-8, HEMA1, IAA14, IAA7, LDOX, LZF1, MYB12, NIA2, NRT1.1, PHR1, psbD, RBCS1A, TT4, UGT84A1
